EMBL GEMs Spirochaeta africana DSM 8902: Amino Acid Metabolism
Organism: Spirochaeta africana DSM 8902
11 reactions and 9 genes.
The model file names no subsystems; reactions are grouped by the subsystem or pathway that their identifiers have in BiGG, VMH, KEGG or MetaCyc, so a group may be only a fragment of its pathway.

1. Citramalate synthase
   Acetyl-CoA + H2O + Pyruvate -> Coenzyme A + H+ + Citramalate  (cytosol)
   Genes: WP_014455931.1

2. Citramalate dehydratase
   Citramalate <-> H2O + Citraconate  (cytosol)

3. 3-methylmalate hydratase, EC 4.2.1.35
   H2O + Citraconate <-> D-erythro-3-Methylmalate  (cytosol)

4. 3-methylmalate dehydrogenase, EC 1.1.1
   Nicotinamide adenine dinucleotide + D-erythro-3-Methylmalate -> H+ + Nicotinamide adenine dinucleotide - reduced + 2-methyl-3-oxosuccinate  (cytosol)
   Genes: WP_014456763.1

5. 2-methyl-3-oxosuccinate decarboxylation, EC 4.1.1.3
   H+ + 2-methyl-3-oxosuccinate -> 2-Oxobutanoate + CO2  (cytosol)
   Genes: none (spontaneous)

6. Carboxyspermidine dehydrogenase, EC 1.5.1.43
   L-Aspartate 4-semialdehyde + H+ + Nicotinamide adenine dinucleotide phosphate - reduced + Putrescine -> H2O + Nicotinamide adenine dinucleotide phosphate + Carboxyspermidine  (cytosol)
   Genes: WP_014454747.1

7. Carboxynorspermidine decarboxylase, EC 4.1.1.96
   H+ + Carboxyspermidine -> CO2 + Spermidine  (cytosol)
   Genes: WP_014454748.1

8. LL-diaminopimelate aminotransferase, EC 2.6.1.83
   LL-2,6-Diaminoheptanedioate + 2-Oxoglutarate -> L-Glutamate + H+ + H2O + 2,3,4,5-Tetrahydrodipicolinate  (cytosol)
   Genes: WP_014455764.1

9. Ornithine transacetylase, EC 2.3.1.35
   N2-Acetyl-L-ornithine + L-Glutamate <-> N-Acetyl-L-glutamate + Ornithine  (cytosol)
   Genes: WP_014454287.1 or WP_014456550.1

10. Pyridoxal-5-phosphate synthase
   Glyceraldehyde 3-phosphate + L-Glutamine + Alpha-D-Ribose 5-phosphate -> L-Glutamate + H+ + 3 H2O + Phosphate + Pyridoxal 5'-phosphate  (cytosol)
   Genes: WP_014455699.1 and WP_014455700.1

11. Phosphoserine:homoserine phosphotransferase
   L-Homoserine + O-Phospho-L-serine -> O-Phospho-L-homoserine + L-Serine  (cytosol)

Genes: WP_014456763.1, WP_014455931.1, WP_014454748.1, WP_014454747.1, WP_014455764.1, WP_014454287.1, WP_014456550.1, WP_014455699.1, WP_014455700.1